L-proline biosynthesis in Aliterella atlantica CENA595

Class: Amino-acid biosynthesis. Proteins placed by automatic annotation (unreviewed entries).

Sub-pathway: L-glutamate 5-semialdehyde from L-glutamate
Step 1 of 2: glutamate 5-kinase (EC 2.7.2.11). Genes: proB (UH38_08535, A0A0D8ZTK4)
  L-glutamate + ATP = L-glutamyl 5-phosphate + ADP [RHEA:14877]
Step 2 of 2: glutamate-5-semialdehyde dehydrogenase (EC 1.2.1.41). Genes: proA (UH38_16655, A0A0D8ZPT9), proA (UH38_03940, A0A0D9A168)
  L-glutamate 5-semialdehyde + phosphate + NADP(+) = L-glutamyl 5-phosphate + NADPH + H(+) [RHEA:19541]
